# Protein biosynthesis > aminoacyl-tRNA synthetase activities > leucine-tRNA ligase

Organism: Petunia axillaris
Source: MapMan bin assignment (PLAZA 5.0)

Genes assigned to this bin (2):
- Peaxi162Scf00016g00195
- Peaxi162Scf00178g00056

Identifier: 17.2.12
Parent bin: Protein biosynthesis > aminoacyl-tRNA synthetase activities
